Carbohydrate metabolism > starch metabolism > degradation
Oropetium thomaeum, MapMan bin assignment (PLAZA 5.0)

Identifier: 3.2.3
Parent bin: Carbohydrate metabolism > starch metabolism
Child terms with annotated genes: Carbohydrate metabolism > starch metabolism > degradation > phosphorylation (4); Carbohydrate metabolism > starch metabolism > degradation > dephosphorylation (3); Carbohydrate metabolism > starch metabolism > degradation > hydrolysis and phosphorolysis (18); Carbohydrate metabolism > starch metabolism > degradation > sugar translocation (2); Carbohydrate metabolism > starch metabolism > degradation > maltose metabolism (3)

Carbohydrate metabolism > starch metabolism > degradation > phosphorylation (4):
Ot_Chr10_g22377, Ot_Chr1_g11089, Ot_Chr2_g23390, Ot_Chr4_g22658

Carbohydrate metabolism > starch metabolism > degradation > dephosphorylation (3):
Ot_Chr4_g21309, Ot_Chr4_g01288, Ot_Chr9_g02407

Carbohydrate metabolism > starch metabolism > degradation > hydrolysis and phosphorolysis (18):
Ot_Chr1_g19928, Ot_Chr1_g20078, Ot_Chr1_gn31167, Ot_Chr2_g05619, Ot_Chr2_g05682, Ot_Chr2_g06329, Ot_Chr2_gn33013, Ot_Chr3_g25787, Ot_Chr4_g00037, Ot_Chr4_g07621, Ot_Chr6_g08718, Ot_Chr6_g25662, Ot_Chr7_g10489, Ot_Chr7_g13551, Ot_Chr7_gn38079, Ot_Chr9_gn39727, Ot_Un1_g16371, Ot_Un27_gn40833

Carbohydrate metabolism > starch metabolism > degradation > sugar translocation (2):
Ot_Chr3_g07042, Ot_Chr6_gn37020

Carbohydrate metabolism > starch metabolism > degradation > maltose metabolism (3):
Ot_Chr7_g10288, Ot_Chr3_g12807, Ot_Chr3_g07214
